Organism: Geodermatophilus siccatus. Proteins placed by automatic annotation (unreviewed entries).

Member: ethanolamine ammonia-lyase (EC 4.3.1.7). Genes: eutB (SAMN05660642_01822, A0A1G9R8E2), eutC (SAMN05660642_01823, A0A1G9R9Q3)
  ethanolamine = acetaldehyde + NH4(+) [RHEA:15313]

Pathway: ethanolamine degradation (amine and polyamine degradation) in Geodermatophilus siccatus.
